AGORA2 Bradyrhizobium elkanii USDA 76: Cell wall biosynthesis
Organism: Bradyrhizobium elkanii USDA 76
35 reactions and 30 genes.

reaction | equation | compartment | EC | gene rule | PMID
CDPEAS: R07384 | CMP + 2 H+ + Plasmenylethanolamine <-> 1-Alkenyl-2-acylglycerol + CDP-ethanolamine(1-) | cytosol | - | g.32186.CDS.7001 | -
ETHAAL: Ethanolamine ammonia-lyase | Ethanolamine -> Acetaldehyde + Ammonium | cytosol | 4.3.1.7 | g.32186.CDS.4637 or g.32186.CDS.4857 or g.32186.CDS.6725 | -
ETHAP: Ethanolamine phosphorylase | Ethanolamine + phosphate -> (2-Aminoethyl)phosphonate + Hydrogen peroxide | cytosol | 4.99.1.- | g.32186.CDS.2040 | -
G1PACT: glucosamine-1-phosphate N-acetyltransferase | Acetyl-CoA + D-Glucosamine 1-phosphate -> N-Acetyl-D-glucosamine 1-phosphate + CoA + H+ | cytosol | 2.3.1.157 | 398525.3.5474_5_4.peg | -
GLNSP1: glutamine synthetase (uaaAgld) | ATP + Ammonium + Undecaprenyl-diphospho-N-acetylmuramoyl-(N-acetylglucosamine)-L-alanyl-D-glutamyl-L-lysyl-D-alanyl-D-alanine -> ADP + H+ + phosphate + Undecaprenyl-diphospho-N-acetylmuramoyl-(N-acetylglucosamine)-L-alanyl-D-glutaminyl-L-lysyl-D-alanyl-D-alanine | cytosol | 6.3.1.2 | g.32186.CDS.5828 or g.32186.CDS.4996 | -
HDG3PACT: Hexadecanoyl(palmitoyl)-glycerol-3-phosphate O-acyltransferase | Glycerol 3-phosphate + fa6coa,Iso-C16:0 CoA Isohexadecanoyl-CoA <-> 1-hexadecanoyl-sn-glycerol 3-phosphate + CoA | cytosol | - | (g.32186.CDS.6513 or g.32186.CDS.6401) and g.32186.CDS.6089 | -
PGAMT: phosphoglucosamine mutase | D-Glucosamine 1-phosphate <-> D-Glucosamine 6-phosphate | cytosol | 5.4.2.10 | 398525.3.2049_3.peg or 398525.3.8769_3.peg | -
SGAT: Stearoyl-glycerol-3-phosphate O-acyltransferase | Glycerol 3-phosphate + Stearoyl-CoA (n-C18:0CoA) -> 1-octadecanoyl-sn-glycerol 3-phosphate + CoA | cytosol | - | g.32186.CDS.6089 and (g.32186.CDS.6401 or g.32186.CDS.6513) | -
TDG3PACT: Tetradecanoyl-CoA(myristoyl)-glycerol-3-phosphate O-acyltransferase | Glycerol 3-phosphate + Tetradecanoyl-CoA (n-C14:0CoA) <-> 1-tetradecanoyl-sn-glycerol 3-phosphate + CoA | cytosol | - | (g.32186.CDS.6513 or g.32186.CDS.6401) and g.32186.CDS.6089 | -
TDPDRE: DTDP-4-Dehydrorhamnose 3, 5-Epimerase | dTDP-4-dehydro-6-deoxy-alpha-D-glucose(2-) -> dTDP-4-dehydro-6-deoxy-L-mannose(2-) | cytosol | 5.1.3.13 | g.32186.CDS.4828 or g.32186.CDS.8323 | -
TECA5S140: myristoyl-lipoteichoic acid synthesis (n=24), linked, N-acetylglucosamine substituted | Myristoyllipoteichoic acid (n=24), linked, unsubstituted + 24 UDP-N-acetyl-alpha-D-glucosamine(2-) <-> 24 H+ + Myristoyllipoteichoic acid (n=24), linked, N-acetyl-D-glucosamine + 24 UDP | cytosol | 2.7.8.- | g.32186.CDS.6976 | -
TECA5S160: palmitoyl-lipoteichoic acid synthesis (n=24), linked, N-acetylglucosamine substituted | Palmitoyllipoteichoic acid (n=24), linked, unsubstituted + 24 UDP-N-acetyl-alpha-D-glucosamine(2-) <-> 24 H+ + Palmitoyllipoteichoic acid (n=24), linked, N-acetyl-D-glucosamine + 24 UDP | cytosol | 2.7.8.- | g.32186.CDS.6976 | -
TECA5S180: stearoyl-lipoteichoic acid synthesis (n=24), linked, N-acetylglucosamine substituted | Stearoyllipoteichoic acid (n=24), linked, unsubstituted + 24 UDP-N-acetyl-alpha-D-glucosamine(2-) <-> 24 H+ + Stearoyllipoteichoic acid (n=24), linked, N-acetyl-D-glucosamine + 24 UDP | cytosol | 2.7.8.- | g.32186.CDS.6976 | -
TECA5SAI15: anteisopentadecanoyl-lipoteichoic acid synthesis (n=24), linked, N-acetylglucosamine substituted | Anteisopentadecanoyllipoteichoic acid (n=24), linked, unsubstituted + 24 UDP-N-acetyl-alpha-D-glucosamine(2-) <-> Anteisopentadecanoyllipoteichoic acid (n=24), linked, N-acetyl-D-glucosamine + 24 H+ + 24 UDP | cytosol | 2.7.8.- | g.32186.CDS.6976 | -
TECA5SAI17: anteisoheptadecanoyl-lipoteichoic acid synthesis (n=24), linked, N-acetylglucosamine substituted | Anteisoheptadecanoyllipoteichoic acid (n=24), linked, unsubstituted + 24 UDP-N-acetyl-alpha-D-glucosamine(2-) <-> Anteisoheptadecanoyllipoteichoic acid (n=24), linked, N-acetyl-D-glucosamine + 24 H+ + 24 UDP | cytosol | 2.7.8.- | g.32186.CDS.6976 | -
TECA5SI14: isotetradecanoyl-lipoteichoic acid synthesis (n=24), linked, N-acetylglucosamine substituted | Isotetradecanoyllipoteichoic acid (n=24), linked, unsubstituted + 24 UDP-N-acetyl-alpha-D-glucosamine(2-) <-> 24 H+ + Isotetradecanoyllipoteichoic acid (n=24), linked, N-acetyl-D-glucosamine + 24 UDP | cytosol | 2.7.8.- | g.32186.CDS.6976 | -
TECA5SI15: isopentadecanoyl-lipoteichoic acid synthesis (n=24), linked, N-acetylglucosamine substituted | Isopentadecanoyllipoteichoic acid (n=24), linked, unsubstituted + 24 UDP-N-acetyl-alpha-D-glucosamine(2-) <-> 24 H+ + Isopentadecanoyllipoteichoic acid (n=24), linked, N-acetyl-D-glucosamine + 24 UDP | cytosol | 2.7.8.- | g.32186.CDS.6976 | -
TECA5SI16: isohexadecanoyl-lipoteichoic acid synthesis (n=24), linked, N-acetylglucosamine substituted | Isohexadecanoyllipoteichoic acid (n=24), linked, unsubstituted + 24 UDP-N-acetyl-alpha-D-glucosamine(2-) <-> 24 H+ + Isohexadecanoyllipoteichoic acid (n=24), linked, N-acetyl-D-glucosamine + 24 UDP | cytosol | 2.7.8.- | g.32186.CDS.6976 | -
TECA5SI17: isoheptadecanoyl-lipoteichoic acid synthesis (n=24), linked, N-acetylglucosamine substituted | Isoheptadecanoyllipoteichoic acid (n=24), linked, unsubstituted + 24 UDP-N-acetyl-alpha-D-glucosamine(2-) <-> 24 H+ + Isoheptadecanoyllipoteichoic acid (n=24), linked, N-acetyl-D-glucosamine + 24 UDP | cytosol | 2.7.8.- | g.32186.CDS.6976 | -
UAPGR: UDP-N-acetylenolpyruvoylglucosamine reductase | H+ + NADPH + UDP-N-acetyl-3-O-(1-carboxyvinyl)-D-glucosamine -> NADP+ + UDP-N-acetylmuramate | cytosol | 1.1.1.158 | g.32186.CDS.7008 | -
UAMAS: UDP-N-acetylmuramoyl-L-alanine synthetase | L-alanine + ATP + UDP-N-acetylmuramate -> ADP + H+ + phosphate + UDP-N-acetylmuramoyl-L-alanine | cytosol | 6.3.2.8 | g.32186.CDS.7401 | -
UAMAGS: UDP-N-acetylmuramoyl-L-alanyl-D-glutamate synthetase | ATP + D-Glutamate + UDP-N-acetylmuramoyl-L-alanine -> ADP + H+ + phosphate + UDP-N-acetylmuramoyl-L-alanyl-D-glutamate | cytosol | 6.3.2.9 | g.32186.CDS.7843 | -
UAAGDS: UDP-N-acetylmuramoyl-L-alanyl-D-glutamyl-meso-2,6-diaminopimelate synthetase | meso-2,6-Diaminoheptanedioate + ATP + UDP-N-acetylmuramoyl-L-alanyl-D-glutamate -> ADP + H+ + phosphate + UDP-N-acetylmuramoyl-L-alanyl-D-gamma-glutamyl-meso-2,6-diaminopimelate | cytosol | 6.3.2.13 | g.32186.CDS.7087 | -
UGMDDS: UDP-N-acetylmuramoyl-L-alanyl-D-glutamyl-meso-2,6-diaminopimeloyl-D-alanyl-D-alanine synthetase | D-Alanyl-D-alanine + ATP + UDP-N-acetylmuramoyl-L-alanyl-D-gamma-glutamyl-meso-2,6-diaminopimelate -> ADP + H+ + phosphate + UDP-N-acetylmuramoyl-L-alanyl-D-glutamyl-meso-2,6-diaminopimeloyl-D-alanyl-D-alanine | cytosol | 6.3.2.15 | g.32186.CDS.7263 | -
PAPPT3: phospho-N-acetylmuramoyl-pentapeptide-transferase (meso-2,6-diaminopimelate) | Undecaprenyl phosphate + UDP-N-acetylmuramoyl-L-alanyl-D-glutamyl-meso-2,6-diaminopimeloyl-D-alanyl-D-alanine -> Undecaprenyl-diphospho-N-acetylmuramoyl-L-alanyl-D-glutamyl-meso-2,6-diaminopimeloyl-D-alanyl-D-alanine + UMP | cytosol | 2.7.8.13 | g.32186.CDS.7001 | -
UAGPT3: UDP-N-acetylglucosamine-N-acetylmuramyl-(pentapeptide)pyrophosphoryl-undecaprenol N-acetylglucosamine transferase | UDP-N-acetyl-alpha-D-glucosamine(2-) + Undecaprenyl-diphospho-N-acetylmuramoyl-L-alanyl-D-glutamyl-meso-2,6-diaminopimeloyl-D-alanyl-D-alanine -> H+ + Undecaprenyl-diphospho-N-acetylmuramoyl-(N-acetylglucosamine)-L-ala-D-glu-meso-2,6-diaminopimeloyl-D-ala-D-ala + UDP | cytosol | 2.4.1.227 | g.32186.CDS.7543 | -
GLNSP3: glutamine synthetase (uaagmda) | ATP + Ammonium + Undecaprenyl-diphospho-N-acetylmuramoyl-(N-acetylglucosamine)-L-ala-D-glu-meso-2,6-diaminopimeloyl-D-ala-D-ala -> ADP + H+ + phosphate + Undecaprenyl-diphospho-N-acetylmuramoyl-(N-acetylglucosamine)-L-alanyl-D-glutaminyl-meso-2,6-diaminopimeloyl-D-alanyl-D-alanine | cytosol | 6.3.1.2 | g.32186.CDS.4996 or g.32186.CDS.5828 | -
PEPGLY: Peptidoglycan subunit synthesis | Peptidoglycan polymer (n-1 subunits) + H+ + Undecaprenyl-diphospho-N-acetylmuramoyl-(N-acetylglucosamine)-L-ala-D-glu-meso-2,6-diaminopimeloyl-D-ala-D-ala -> Peptidoglycan polymer (n subunits) + CO2 + Undecaprenyl diphosphate | cytosol | - | g.32186.CDS.1691 or g.32186.CDS.5727 or g.32186.CDS.4707 or g.32186.CDS.3985 | -
UDCPDP: undecaprenyl-diphosphatase | H2O + Undecaprenyl diphosphate -> H+ + phosphate + Undecaprenyl phosphate | cytosol | 3.6.1.27 | g.32186.CDS.1682 | -
ACGAMT: UDP-N-acetylglucosamine:undecaprenylphosphate N-acetylglucosamine -1-phosphate transferase | UDP-N-acetyl-alpha-D-glucosamine(2-) + Undecaprenyl phosphate -> UMP + Undecaprenyl diphospho N-acetyl-glucosamine | cytosol | 2.7.8.33 | g.32186.CDS.6976 | -
PAPPT2: phospho-N-acetylmuramoyl-pentapeptide-transferase (gamma-glutamate) | UDP-N-acetylmuramoyl-L-alanyl-gamma-D-glutamyl-L-lysyl-D-alanyl-D-alanine + Undecaprenyl phosphate -> Undecaprenyl-diphospho-N-acetylmuramoyl-L-alanyl-gamma-D-glutamyl-L-lysyl-D-alanyl-D-alanine + UMP | cytosol | 2.7.8.13 | g.32186.CDS.7001 | -
UAGPT2: UDP-N-acetylglucosamine-N-acetylmuramyl-(pentapeptide)pyrophosphoryl-undecaprenol N-acetylglucosamine transferase | Undecaprenyl-diphospho-N-acetylmuramoyl-L-alanyl-gamma-D-glutamyl-L-lysyl-D-alanyl-D-alanine + UDP-N-acetyl-alpha-D-glucosamine(2-) -> H+ + Undecaprenyl-diphospho-N-acetylmuramoyl-(N-acetylglucosamine)-L-alanyl-gamma-D-glutamyl-L-lysyl-D-alanyl-D-alanine + UDP | cytosol | 2.4.1.227 | g.32186.CDS.7543 | -
GLNSP2: glutamine synthetase (uaaGgla) | ATP + Ammonium + Undecaprenyl-diphospho-N-acetylmuramoyl-(N-acetylglucosamine)-L-alanyl-gamma-D-glutamyl-L-lysyl-D-alanyl-D-alanine -> ADP + H+ + phosphate + Undecaprenyl-diphospho-N-acetylmuramoyl-(N-acetylglucosamine)-L-alanyl-D-isoglutaminyl-L-lysyl-D-alanyl-D-alanine | cytosol | 6.3.1.2 | g.32186.CDS.5828 or g.32186.CDS.4996 | -
UDCPDPS: Undecaprenyl diphosphate synthase | Farnesyl diphosphate + 8 Isopentenyl diphosphate -> 8 Diphosphate + Undecaprenyl diphosphate | cytosol | 2.5.1.31 | g.32186.CDS.5711 or g.32186.CDS.1261 | -
URFGTT | 2-Octaprenyl-6-methoxy-1,4-benzoquinone + S-Adenosyl-L-methionine -> 2-Octaprenyl-3-methyl-6-methoxy-1,4-benzoquinone + S-Adenosyl-L-homocysteine + H+ | cytosol | 2.1.1.- | 398525.3.1393_13.peg | -